One subsystem of 698960.3 (emmamglass/bacterialvaginosis_interactions), a genome-scale metabolic model of Gardnerella greenwoodii 00703Dmash: 4 reactions and 3 genes.
The model file names no subsystems; reactions are grouped by the subsystem or pathway that their identifiers have in BiGG, VMH, KEGG or MetaCyc, so a group may be only a fragment of its pathway.
Identifiers like gva:HMPREF0424_0288 are KEGG genes, often of other species, which seem to stand in for this genome's matching genes.

1. ATP:riboflavin 5'-phosphotransferase, EC 2.7.1.26
   Riboflavin + ATP <=> FMN + ADP  (cytosol)
   Genes: gva:HMPREF0424_0288 or sbr:SY1_23010

2. ATP:FMN adenylyltransferase, EC 2.7.7.2
   ATP + FMN => FAD + PPi  (cytosol)
   Genes: gva:HMPREF0424_0288 or sbr:SY1_23010

3. 5-amino-6-(5-phosphoribitylamino)uracil phosphatase, EC 3.1.3.-, 3.1.3.104
   5-Amino-6--5-phosphoribitylaminouracil + H2O => 4--1-D-Ribitylamino-5-aminouracil + Phosphate  (cytosol)
   Genes: lbw:C3V36_08805

4. FAD nucleotidohydrolase, EC 3.6.1.18, 3.6.1.9
   FAD + H2O => FMN + AMP + 2 H+  (cytosol)

Genes: gva:HMPREF0424_0288, sbr:SY1_23010, lbw:C3V36_08805

Subsystem: Riboflavin metabolism